# evm_27.TU.AmTr_v1.0_scaffold00024.47 targets (part 10 of 15)

Organism: Amborella trichopoda
Source: PlantRegMap
Method: promoter scan with the factor's binding motif, no further support

Genes with the motif in their promoter, continued:
evm_27.TU.AmTr_v1.0_scaffold00061.40, evm_27.TU.AmTr_v1.0_scaffold00061.41, evm_27.TU.AmTr_v1.0_scaffold00061.42, evm_27.TU.AmTr_v1.0_scaffold00061.44, evm_27.TU.AmTr_v1.0_scaffold00061.46, evm_27.TU.AmTr_v1.0_scaffold00061.49, evm_27.TU.AmTr_v1.0_scaffold00061.50, evm_27.TU.AmTr_v1.0_scaffold00061.51, evm_27.TU.AmTr_v1.0_scaffold00061.52, evm_27.TU.AmTr_v1.0_scaffold00061.54, evm_27.TU.AmTr_v1.0_scaffold00061.55, evm_27.TU.AmTr_v1.0_scaffold00061.57, evm_27.TU.AmTr_v1.0_scaffold00061.6, evm_27.TU.AmTr_v1.0_scaffold00061.60, evm_27.TU.AmTr_v1.0_scaffold00061.61, evm_27.TU.AmTr_v1.0_scaffold00061.62, evm_27.TU.AmTr_v1.0_scaffold00061.66, evm_27.TU.AmTr_v1.0_scaffold00061.69, evm_27.TU.AmTr_v1.0_scaffold00061.73, evm_27.TU.AmTr_v1.0_scaffold00061.76, evm_27.TU.AmTr_v1.0_scaffold00061.77, evm_27.TU.AmTr_v1.0_scaffold00061.79, evm_27.TU.AmTr_v1.0_scaffold00061.80, evm_27.TU.AmTr_v1.0_scaffold00061.83, evm_27.TU.AmTr_v1.0_scaffold00061.84,
evm_27.TU.AmTr_v1.0_scaffold00061.89, evm_27.TU.AmTr_v1.0_scaffold00061.91, evm_27.TU.AmTr_v1.0_scaffold00061.93, evm_27.TU.AmTr_v1.0_scaffold00061.97, evm_27.TU.AmTr_v1.0_scaffold00061.98, evm_27.TU.AmTr_v1.0_scaffold00061.99, evm_27.TU.AmTr_v1.0_scaffold00062.1, evm_27.TU.AmTr_v1.0_scaffold00062.100, evm_27.TU.AmTr_v1.0_scaffold00062.104, evm_27.TU.AmTr_v1.0_scaffold00062.11, evm_27.TU.AmTr_v1.0_scaffold00062.116, evm_27.TU.AmTr_v1.0_scaffold00062.12, evm_27.TU.AmTr_v1.0_scaffold00062.120, evm_27.TU.AmTr_v1.0_scaffold00062.122, evm_27.TU.AmTr_v1.0_scaffold00062.123, evm_27.TU.AmTr_v1.0_scaffold00062.125, evm_27.TU.AmTr_v1.0_scaffold00062.127, evm_27.TU.AmTr_v1.0_scaffold00062.128, evm_27.TU.AmTr_v1.0_scaffold00062.13, evm_27.TU.AmTr_v1.0_scaffold00062.133, evm_27.TU.AmTr_v1.0_scaffold00062.134, evm_27.TU.AmTr_v1.0_scaffold00062.145, evm_27.TU.AmTr_v1.0_scaffold00062.146, evm_27.TU.AmTr_v1.0_scaffold00062.147, evm_27.TU.AmTr_v1.0_scaffold00062.149,
evm_27.TU.AmTr_v1.0_scaffold00062.15, evm_27.TU.AmTr_v1.0_scaffold00062.151, evm_27.TU.AmTr_v1.0_scaffold00062.153, evm_27.TU.AmTr_v1.0_scaffold00062.16, evm_27.TU.AmTr_v1.0_scaffold00062.160, evm_27.TU.AmTr_v1.0_scaffold00062.162, evm_27.TU.AmTr_v1.0_scaffold00062.169, evm_27.TU.AmTr_v1.0_scaffold00062.17, evm_27.TU.AmTr_v1.0_scaffold00062.172, evm_27.TU.AmTr_v1.0_scaffold00062.173, evm_27.TU.AmTr_v1.0_scaffold00062.174, evm_27.TU.AmTr_v1.0_scaffold00062.175, evm_27.TU.AmTr_v1.0_scaffold00062.177, evm_27.TU.AmTr_v1.0_scaffold00062.180, evm_27.TU.AmTr_v1.0_scaffold00062.181, evm_27.TU.AmTr_v1.0_scaffold00062.185, evm_27.TU.AmTr_v1.0_scaffold00062.186, evm_27.TU.AmTr_v1.0_scaffold00062.187, evm_27.TU.AmTr_v1.0_scaffold00062.188, evm_27.TU.AmTr_v1.0_scaffold00062.192, evm_27.TU.AmTr_v1.0_scaffold00062.193, evm_27.TU.AmTr_v1.0_scaffold00062.195, evm_27.TU.AmTr_v1.0_scaffold00062.199, evm_27.TU.AmTr_v1.0_scaffold00062.2, evm_27.TU.AmTr_v1.0_scaffold00062.20,
evm_27.TU.AmTr_v1.0_scaffold00062.202, evm_27.TU.AmTr_v1.0_scaffold00062.203, evm_27.TU.AmTr_v1.0_scaffold00062.204, evm_27.TU.AmTr_v1.0_scaffold00062.206, evm_27.TU.AmTr_v1.0_scaffold00062.208, evm_27.TU.AmTr_v1.0_scaffold00062.210, evm_27.TU.AmTr_v1.0_scaffold00062.212, evm_27.TU.AmTr_v1.0_scaffold00062.215, evm_27.TU.AmTr_v1.0_scaffold00062.216, evm_27.TU.AmTr_v1.0_scaffold00062.217, evm_27.TU.AmTr_v1.0_scaffold00062.22, evm_27.TU.AmTr_v1.0_scaffold00062.222, evm_27.TU.AmTr_v1.0_scaffold00062.223, evm_27.TU.AmTr_v1.0_scaffold00062.224, evm_27.TU.AmTr_v1.0_scaffold00062.228, evm_27.TU.AmTr_v1.0_scaffold00062.229, evm_27.TU.AmTr_v1.0_scaffold00062.23, evm_27.TU.AmTr_v1.0_scaffold00062.230, evm_27.TU.AmTr_v1.0_scaffold00062.231, evm_27.TU.AmTr_v1.0_scaffold00062.232, evm_27.TU.AmTr_v1.0_scaffold00062.234, evm_27.TU.AmTr_v1.0_scaffold00062.237, evm_27.TU.AmTr_v1.0_scaffold00062.238, evm_27.TU.AmTr_v1.0_scaffold00062.239, evm_27.TU.AmTr_v1.0_scaffold00062.24,
evm_27.TU.AmTr_v1.0_scaffold00062.26, evm_27.TU.AmTr_v1.0_scaffold00062.27, evm_27.TU.AmTr_v1.0_scaffold00062.3, evm_27.TU.AmTr_v1.0_scaffold00062.31, evm_27.TU.AmTr_v1.0_scaffold00062.32, evm_27.TU.AmTr_v1.0_scaffold00062.33, evm_27.TU.AmTr_v1.0_scaffold00062.34, evm_27.TU.AmTr_v1.0_scaffold00062.35, evm_27.TU.AmTr_v1.0_scaffold00062.36, evm_27.TU.AmTr_v1.0_scaffold00062.40, evm_27.TU.AmTr_v1.0_scaffold00062.42, evm_27.TU.AmTr_v1.0_scaffold00062.46, evm_27.TU.AmTr_v1.0_scaffold00062.48, evm_27.TU.AmTr_v1.0_scaffold00062.5, evm_27.TU.AmTr_v1.0_scaffold00062.50, evm_27.TU.AmTr_v1.0_scaffold00062.57, evm_27.TU.AmTr_v1.0_scaffold00062.6, evm_27.TU.AmTr_v1.0_scaffold00062.60, evm_27.TU.AmTr_v1.0_scaffold00062.61, evm_27.TU.AmTr_v1.0_scaffold00062.63, evm_27.TU.AmTr_v1.0_scaffold00062.71, evm_27.TU.AmTr_v1.0_scaffold00062.74, evm_27.TU.AmTr_v1.0_scaffold00062.75, evm_27.TU.AmTr_v1.0_scaffold00062.80, evm_27.TU.AmTr_v1.0_scaffold00062.83,
evm_27.TU.AmTr_v1.0_scaffold00062.91, evm_27.TU.AmTr_v1.0_scaffold00062.95, evm_27.TU.AmTr_v1.0_scaffold00063.10, evm_27.TU.AmTr_v1.0_scaffold00063.11, evm_27.TU.AmTr_v1.0_scaffold00063.12, evm_27.TU.AmTr_v1.0_scaffold00063.15, evm_27.TU.AmTr_v1.0_scaffold00063.19, evm_27.TU.AmTr_v1.0_scaffold00063.2, evm_27.TU.AmTr_v1.0_scaffold00063.20, evm_27.TU.AmTr_v1.0_scaffold00063.21, evm_27.TU.AmTr_v1.0_scaffold00063.23, evm_27.TU.AmTr_v1.0_scaffold00063.25, evm_27.TU.AmTr_v1.0_scaffold00063.3, evm_27.TU.AmTr_v1.0_scaffold00063.31, evm_27.TU.AmTr_v1.0_scaffold00063.36, evm_27.TU.AmTr_v1.0_scaffold00063.37, evm_27.TU.AmTr_v1.0_scaffold00063.39, evm_27.TU.AmTr_v1.0_scaffold00063.41, evm_27.TU.AmTr_v1.0_scaffold00063.45, evm_27.TU.AmTr_v1.0_scaffold00063.48, evm_27.TU.AmTr_v1.0_scaffold00063.50, evm_27.TU.AmTr_v1.0_scaffold00063.55, evm_27.TU.AmTr_v1.0_scaffold00063.57, evm_27.TU.AmTr_v1.0_scaffold00063.58, evm_27.TU.AmTr_v1.0_scaffold00063.59,
evm_27.TU.AmTr_v1.0_scaffold00063.62, evm_27.TU.AmTr_v1.0_scaffold00063.67, evm_27.TU.AmTr_v1.0_scaffold00063.68, evm_27.TU.AmTr_v1.0_scaffold00063.69, evm_27.TU.AmTr_v1.0_scaffold00063.70, evm_27.TU.AmTr_v1.0_scaffold00063.74, evm_27.TU.AmTr_v1.0_scaffold00063.76, evm_27.TU.AmTr_v1.0_scaffold00063.78, evm_27.TU.AmTr_v1.0_scaffold00063.79, evm_27.TU.AmTr_v1.0_scaffold00063.8, evm_27.TU.AmTr_v1.0_scaffold00063.80, evm_27.TU.AmTr_v1.0_scaffold00063.83, evm_27.TU.AmTr_v1.0_scaffold00063.85, evm_27.TU.AmTr_v1.0_scaffold00063.86, evm_27.TU.AmTr_v1.0_scaffold00063.95, evm_27.TU.AmTr_v1.0_scaffold00064.1, evm_27.TU.AmTr_v1.0_scaffold00064.100, evm_27.TU.AmTr_v1.0_scaffold00064.103, evm_27.TU.AmTr_v1.0_scaffold00064.104, evm_27.TU.AmTr_v1.0_scaffold00064.106, evm_27.TU.AmTr_v1.0_scaffold00064.107, evm_27.TU.AmTr_v1.0_scaffold00064.11, evm_27.TU.AmTr_v1.0_scaffold00064.12, evm_27.TU.AmTr_v1.0_scaffold00064.17, evm_27.TU.AmTr_v1.0_scaffold00064.19,
evm_27.TU.AmTr_v1.0_scaffold00064.22, evm_27.TU.AmTr_v1.0_scaffold00064.24, evm_27.TU.AmTr_v1.0_scaffold00064.3, evm_27.TU.AmTr_v1.0_scaffold00064.32, evm_27.TU.AmTr_v1.0_scaffold00064.33, evm_27.TU.AmTr_v1.0_scaffold00064.35, evm_27.TU.AmTr_v1.0_scaffold00064.36, evm_27.TU.AmTr_v1.0_scaffold00064.38, evm_27.TU.AmTr_v1.0_scaffold00064.40, evm_27.TU.AmTr_v1.0_scaffold00064.44, evm_27.TU.AmTr_v1.0_scaffold00064.45, evm_27.TU.AmTr_v1.0_scaffold00064.46, evm_27.TU.AmTr_v1.0_scaffold00064.47, evm_27.TU.AmTr_v1.0_scaffold00064.48, evm_27.TU.AmTr_v1.0_scaffold00064.52, evm_27.TU.AmTr_v1.0_scaffold00064.54, evm_27.TU.AmTr_v1.0_scaffold00064.56, evm_27.TU.AmTr_v1.0_scaffold00064.57, evm_27.TU.AmTr_v1.0_scaffold00064.58, evm_27.TU.AmTr_v1.0_scaffold00064.59, evm_27.TU.AmTr_v1.0_scaffold00064.60, evm_27.TU.AmTr_v1.0_scaffold00064.64, evm_27.TU.AmTr_v1.0_scaffold00064.65, evm_27.TU.AmTr_v1.0_scaffold00064.66, evm_27.TU.AmTr_v1.0_scaffold00064.7,
evm_27.TU.AmTr_v1.0_scaffold00064.70, evm_27.TU.AmTr_v1.0_scaffold00064.75, evm_27.TU.AmTr_v1.0_scaffold00064.78, evm_27.TU.AmTr_v1.0_scaffold00064.79, evm_27.TU.AmTr_v1.0_scaffold00064.8, evm_27.TU.AmTr_v1.0_scaffold00064.81, evm_27.TU.AmTr_v1.0_scaffold00064.82, evm_27.TU.AmTr_v1.0_scaffold00064.86, evm_27.TU.AmTr_v1.0_scaffold00064.92, evm_27.TU.AmTr_v1.0_scaffold00065.10, evm_27.TU.AmTr_v1.0_scaffold00065.101, evm_27.TU.AmTr_v1.0_scaffold00065.105, evm_27.TU.AmTr_v1.0_scaffold00065.107, evm_27.TU.AmTr_v1.0_scaffold00065.110, evm_27.TU.AmTr_v1.0_scaffold00065.115, evm_27.TU.AmTr_v1.0_scaffold00065.120, evm_27.TU.AmTr_v1.0_scaffold00065.122, evm_27.TU.AmTr_v1.0_scaffold00065.128, evm_27.TU.AmTr_v1.0_scaffold00065.130, evm_27.TU.AmTr_v1.0_scaffold00065.131, evm_27.TU.AmTr_v1.0_scaffold00065.134, evm_27.TU.AmTr_v1.0_scaffold00065.135, evm_27.TU.AmTr_v1.0_scaffold00065.14, evm_27.TU.AmTr_v1.0_scaffold00065.140, evm_27.TU.AmTr_v1.0_scaffold00065.141,
evm_27.TU.AmTr_v1.0_scaffold00065.142, evm_27.TU.AmTr_v1.0_scaffold00065.145, evm_27.TU.AmTr_v1.0_scaffold00065.147, evm_27.TU.AmTr_v1.0_scaffold00065.149, evm_27.TU.AmTr_v1.0_scaffold00065.15, evm_27.TU.AmTr_v1.0_scaffold00065.150, evm_27.TU.AmTr_v1.0_scaffold00065.151, evm_27.TU.AmTr_v1.0_scaffold00065.155, evm_27.TU.AmTr_v1.0_scaffold00065.157, evm_27.TU.AmTr_v1.0_scaffold00065.158, evm_27.TU.AmTr_v1.0_scaffold00065.161, evm_27.TU.AmTr_v1.0_scaffold00065.164, evm_27.TU.AmTr_v1.0_scaffold00065.169, evm_27.TU.AmTr_v1.0_scaffold00065.17, evm_27.TU.AmTr_v1.0_scaffold00065.172, evm_27.TU.AmTr_v1.0_scaffold00065.173, evm_27.TU.AmTr_v1.0_scaffold00065.175, evm_27.TU.AmTr_v1.0_scaffold00065.176, evm_27.TU.AmTr_v1.0_scaffold00065.178, evm_27.TU.AmTr_v1.0_scaffold00065.18, evm_27.TU.AmTr_v1.0_scaffold00065.180, evm_27.TU.AmTr_v1.0_scaffold00065.182, evm_27.TU.AmTr_v1.0_scaffold00065.183, evm_27.TU.AmTr_v1.0_scaffold00065.184, evm_27.TU.AmTr_v1.0_scaffold00065.185,
evm_27.TU.AmTr_v1.0_scaffold00065.187, evm_27.TU.AmTr_v1.0_scaffold00065.188, evm_27.TU.AmTr_v1.0_scaffold00065.190, evm_27.TU.AmTr_v1.0_scaffold00065.194, evm_27.TU.AmTr_v1.0_scaffold00065.196, evm_27.TU.AmTr_v1.0_scaffold00065.197, evm_27.TU.AmTr_v1.0_scaffold00065.198, evm_27.TU.AmTr_v1.0_scaffold00065.20, evm_27.TU.AmTr_v1.0_scaffold00065.204, evm_27.TU.AmTr_v1.0_scaffold00065.205, evm_27.TU.AmTr_v1.0_scaffold00065.207, evm_27.TU.AmTr_v1.0_scaffold00065.208, evm_27.TU.AmTr_v1.0_scaffold00065.211, evm_27.TU.AmTr_v1.0_scaffold00065.22, evm_27.TU.AmTr_v1.0_scaffold00065.23, evm_27.TU.AmTr_v1.0_scaffold00065.27, evm_27.TU.AmTr_v1.0_scaffold00065.28, evm_27.TU.AmTr_v1.0_scaffold00065.29, evm_27.TU.AmTr_v1.0_scaffold00065.33, evm_27.TU.AmTr_v1.0_scaffold00065.35, evm_27.TU.AmTr_v1.0_scaffold00065.36, evm_27.TU.AmTr_v1.0_scaffold00065.37, evm_27.TU.AmTr_v1.0_scaffold00065.38, evm_27.TU.AmTr_v1.0_scaffold00065.40, evm_27.TU.AmTr_v1.0_scaffold00065.42,
evm_27.TU.AmTr_v1.0_scaffold00065.44, evm_27.TU.AmTr_v1.0_scaffold00065.45, evm_27.TU.AmTr_v1.0_scaffold00065.47, evm_27.TU.AmTr_v1.0_scaffold00065.51, evm_27.TU.AmTr_v1.0_scaffold00065.57, evm_27.TU.AmTr_v1.0_scaffold00065.59, evm_27.TU.AmTr_v1.0_scaffold00065.65, evm_27.TU.AmTr_v1.0_scaffold00065.66, evm_27.TU.AmTr_v1.0_scaffold00065.68, evm_27.TU.AmTr_v1.0_scaffold00065.7, evm_27.TU.AmTr_v1.0_scaffold00065.72, evm_27.TU.AmTr_v1.0_scaffold00065.74, evm_27.TU.AmTr_v1.0_scaffold00065.75, evm_27.TU.AmTr_v1.0_scaffold00065.83, evm_27.TU.AmTr_v1.0_scaffold00065.84, evm_27.TU.AmTr_v1.0_scaffold00065.85, evm_27.TU.AmTr_v1.0_scaffold00065.86, evm_27.TU.AmTr_v1.0_scaffold00065.87, evm_27.TU.AmTr_v1.0_scaffold00065.96, evm_27.TU.AmTr_v1.0_scaffold00065.98, evm_27.TU.AmTr_v1.0_scaffold00065.99, evm_27.TU.AmTr_v1.0_scaffold00066.100, evm_27.TU.AmTr_v1.0_scaffold00066.101, evm_27.TU.AmTr_v1.0_scaffold00066.107, evm_27.TU.AmTr_v1.0_scaffold00066.11,
evm_27.TU.AmTr_v1.0_scaffold00066.110, evm_27.TU.AmTr_v1.0_scaffold00066.111, evm_27.TU.AmTr_v1.0_scaffold00066.113, evm_27.TU.AmTr_v1.0_scaffold00066.116, evm_27.TU.AmTr_v1.0_scaffold00066.117, evm_27.TU.AmTr_v1.0_scaffold00066.118, evm_27.TU.AmTr_v1.0_scaffold00066.12, evm_27.TU.AmTr_v1.0_scaffold00066.120, evm_27.TU.AmTr_v1.0_scaffold00066.121, evm_27.TU.AmTr_v1.0_scaffold00066.123, evm_27.TU.AmTr_v1.0_scaffold00066.125, evm_27.TU.AmTr_v1.0_scaffold00066.126, evm_27.TU.AmTr_v1.0_scaffold00066.127, evm_27.TU.AmTr_v1.0_scaffold00066.13, evm_27.TU.AmTr_v1.0_scaffold00066.130, evm_27.TU.AmTr_v1.0_scaffold00066.136, evm_27.TU.AmTr_v1.0_scaffold00066.137, evm_27.TU.AmTr_v1.0_scaffold00066.138, evm_27.TU.AmTr_v1.0_scaffold00066.139, evm_27.TU.AmTr_v1.0_scaffold00066.140, evm_27.TU.AmTr_v1.0_scaffold00066.149, evm_27.TU.AmTr_v1.0_scaffold00066.15, evm_27.TU.AmTr_v1.0_scaffold00066.155, evm_27.TU.AmTr_v1.0_scaffold00066.157, evm_27.TU.AmTr_v1.0_scaffold00066.159,
evm_27.TU.AmTr_v1.0_scaffold00066.16, evm_27.TU.AmTr_v1.0_scaffold00066.161, evm_27.TU.AmTr_v1.0_scaffold00066.162, evm_27.TU.AmTr_v1.0_scaffold00066.163, evm_27.TU.AmTr_v1.0_scaffold00066.164, evm_27.TU.AmTr_v1.0_scaffold00066.167, evm_27.TU.AmTr_v1.0_scaffold00066.170, evm_27.TU.AmTr_v1.0_scaffold00066.171, evm_27.TU.AmTr_v1.0_scaffold00066.172, evm_27.TU.AmTr_v1.0_scaffold00066.173, evm_27.TU.AmTr_v1.0_scaffold00066.175, evm_27.TU.AmTr_v1.0_scaffold00066.176, evm_27.TU.AmTr_v1.0_scaffold00066.179, evm_27.TU.AmTr_v1.0_scaffold00066.18, evm_27.TU.AmTr_v1.0_scaffold00066.180, evm_27.TU.AmTr_v1.0_scaffold00066.182, evm_27.TU.AmTr_v1.0_scaffold00066.184, evm_27.TU.AmTr_v1.0_scaffold00066.186, evm_27.TU.AmTr_v1.0_scaffold00066.187, evm_27.TU.AmTr_v1.0_scaffold00066.192, evm_27.TU.AmTr_v1.0_scaffold00066.194, evm_27.TU.AmTr_v1.0_scaffold00066.195, evm_27.TU.AmTr_v1.0_scaffold00066.198, evm_27.TU.AmTr_v1.0_scaffold00066.201, evm_27.TU.AmTr_v1.0_scaffold00066.203,
evm_27.TU.AmTr_v1.0_scaffold00066.208, evm_27.TU.AmTr_v1.0_scaffold00066.220, evm_27.TU.AmTr_v1.0_scaffold00066.222, evm_27.TU.AmTr_v1.0_scaffold00066.228, evm_27.TU.AmTr_v1.0_scaffold00066.231, evm_27.TU.AmTr_v1.0_scaffold00066.233, evm_27.TU.AmTr_v1.0_scaffold00066.236, evm_27.TU.AmTr_v1.0_scaffold00066.237, evm_27.TU.AmTr_v1.0_scaffold00066.239, evm_27.TU.AmTr_v1.0_scaffold00066.24, evm_27.TU.AmTr_v1.0_scaffold00066.240, evm_27.TU.AmTr_v1.0_scaffold00066.243, evm_27.TU.AmTr_v1.0_scaffold00066.244, evm_27.TU.AmTr_v1.0_scaffold00066.247, evm_27.TU.AmTr_v1.0_scaffold00066.248, evm_27.TU.AmTr_v1.0_scaffold00066.250, evm_27.TU.AmTr_v1.0_scaffold00066.251, evm_27.TU.AmTr_v1.0_scaffold00066.252, evm_27.TU.AmTr_v1.0_scaffold00066.254, evm_27.TU.AmTr_v1.0_scaffold00066.259, evm_27.TU.AmTr_v1.0_scaffold00066.260, evm_27.TU.AmTr_v1.0_scaffold00066.261, evm_27.TU.AmTr_v1.0_scaffold00066.262, evm_27.TU.AmTr_v1.0_scaffold00066.263, evm_27.TU.AmTr_v1.0_scaffold00066.265,
evm_27.TU.AmTr_v1.0_scaffold00066.267, evm_27.TU.AmTr_v1.0_scaffold00066.269, evm_27.TU.AmTr_v1.0_scaffold00066.270, evm_27.TU.AmTr_v1.0_scaffold00066.271, evm_27.TU.AmTr_v1.0_scaffold00066.272, evm_27.TU.AmTr_v1.0_scaffold00066.274, evm_27.TU.AmTr_v1.0_scaffold00066.276, evm_27.TU.AmTr_v1.0_scaffold00066.280, evm_27.TU.AmTr_v1.0_scaffold00066.282, evm_27.TU.AmTr_v1.0_scaffold00066.30, evm_27.TU.AmTr_v1.0_scaffold00066.34, evm_27.TU.AmTr_v1.0_scaffold00066.35, evm_27.TU.AmTr_v1.0_scaffold00066.36, evm_27.TU.AmTr_v1.0_scaffold00066.38, evm_27.TU.AmTr_v1.0_scaffold00066.39, evm_27.TU.AmTr_v1.0_scaffold00066.4, evm_27.TU.AmTr_v1.0_scaffold00066.40, evm_27.TU.AmTr_v1.0_scaffold00066.42, evm_27.TU.AmTr_v1.0_scaffold00066.43, evm_27.TU.AmTr_v1.0_scaffold00066.45, evm_27.TU.AmTr_v1.0_scaffold00066.46, evm_27.TU.AmTr_v1.0_scaffold00066.48, evm_27.TU.AmTr_v1.0_scaffold00066.50, evm_27.TU.AmTr_v1.0_scaffold00066.51, evm_27.TU.AmTr_v1.0_scaffold00066.52,
evm_27.TU.AmTr_v1.0_scaffold00066.55, evm_27.TU.AmTr_v1.0_scaffold00066.56, evm_27.TU.AmTr_v1.0_scaffold00066.59, evm_27.TU.AmTr_v1.0_scaffold00066.6, evm_27.TU.AmTr_v1.0_scaffold00066.61, evm_27.TU.AmTr_v1.0_scaffold00066.62, evm_27.TU.AmTr_v1.0_scaffold00066.64, evm_27.TU.AmTr_v1.0_scaffold00066.71, evm_27.TU.AmTr_v1.0_scaffold00066.72, evm_27.TU.AmTr_v1.0_scaffold00066.74, evm_27.TU.AmTr_v1.0_scaffold00066.77, evm_27.TU.AmTr_v1.0_scaffold00066.79, evm_27.TU.AmTr_v1.0_scaffold00066.82, evm_27.TU.AmTr_v1.0_scaffold00066.86, evm_27.TU.AmTr_v1.0_scaffold00066.87, evm_27.TU.AmTr_v1.0_scaffold00066.88, evm_27.TU.AmTr_v1.0_scaffold00066.96, evm_27.TU.AmTr_v1.0_scaffold00066.97, evm_27.TU.AmTr_v1.0_scaffold00066.99, evm_27.TU.AmTr_v1.0_scaffold00067.1, evm_27.TU.AmTr_v1.0_scaffold00067.10, evm_27.TU.AmTr_v1.0_scaffold00067.100, evm_27.TU.AmTr_v1.0_scaffold00067.101, evm_27.TU.AmTr_v1.0_scaffold00067.102, evm_27.TU.AmTr_v1.0_scaffold00067.105,
evm_27.TU.AmTr_v1.0_scaffold00067.108, evm_27.TU.AmTr_v1.0_scaffold00067.11, evm_27.TU.AmTr_v1.0_scaffold00067.116, evm_27.TU.AmTr_v1.0_scaffold00067.119, evm_27.TU.AmTr_v1.0_scaffold00067.12, evm_27.TU.AmTr_v1.0_scaffold00067.122, evm_27.TU.AmTr_v1.0_scaffold00067.124, evm_27.TU.AmTr_v1.0_scaffold00067.128, evm_27.TU.AmTr_v1.0_scaffold00067.13, evm_27.TU.AmTr_v1.0_scaffold00067.132, evm_27.TU.AmTr_v1.0_scaffold00067.134, evm_27.TU.AmTr_v1.0_scaffold00067.135, evm_27.TU.AmTr_v1.0_scaffold00067.138, evm_27.TU.AmTr_v1.0_scaffold00067.140, evm_27.TU.AmTr_v1.0_scaffold00067.141, evm_27.TU.AmTr_v1.0_scaffold00067.142, evm_27.TU.AmTr_v1.0_scaffold00067.145, evm_27.TU.AmTr_v1.0_scaffold00067.15, evm_27.TU.AmTr_v1.0_scaffold00067.150, evm_27.TU.AmTr_v1.0_scaffold00067.151, evm_27.TU.AmTr_v1.0_scaffold00067.152, evm_27.TU.AmTr_v1.0_scaffold00067.153, evm_27.TU.AmTr_v1.0_scaffold00067.154, evm_27.TU.AmTr_v1.0_scaffold00067.155, evm_27.TU.AmTr_v1.0_scaffold00067.156,
evm_27.TU.AmTr_v1.0_scaffold00067.157, evm_27.TU.AmTr_v1.0_scaffold00067.158, evm_27.TU.AmTr_v1.0_scaffold00067.16, evm_27.TU.AmTr_v1.0_scaffold00067.161, evm_27.TU.AmTr_v1.0_scaffold00067.162, evm_27.TU.AmTr_v1.0_scaffold00067.163, evm_27.TU.AmTr_v1.0_scaffold00067.164, evm_27.TU.AmTr_v1.0_scaffold00067.166, evm_27.TU.AmTr_v1.0_scaffold00067.169, evm_27.TU.AmTr_v1.0_scaffold00067.170, evm_27.TU.AmTr_v1.0_scaffold00067.171, evm_27.TU.AmTr_v1.0_scaffold00067.175, evm_27.TU.AmTr_v1.0_scaffold00067.176, evm_27.TU.AmTr_v1.0_scaffold00067.177, evm_27.TU.AmTr_v1.0_scaffold00067.181, evm_27.TU.AmTr_v1.0_scaffold00067.184, evm_27.TU.AmTr_v1.0_scaffold00067.186, evm_27.TU.AmTr_v1.0_scaffold00067.187, evm_27.TU.AmTr_v1.0_scaffold00067.190, evm_27.TU.AmTr_v1.0_scaffold00067.195, evm_27.TU.AmTr_v1.0_scaffold00067.197, evm_27.TU.AmTr_v1.0_scaffold00067.199, evm_27.TU.AmTr_v1.0_scaffold00067.2, evm_27.TU.AmTr_v1.0_scaffold00067.201, evm_27.TU.AmTr_v1.0_scaffold00067.203,
evm_27.TU.AmTr_v1.0_scaffold00067.207, evm_27.TU.AmTr_v1.0_scaffold00067.208, evm_27.TU.AmTr_v1.0_scaffold00067.210, evm_27.TU.AmTr_v1.0_scaffold00067.212, evm_27.TU.AmTr_v1.0_scaffold00067.213, evm_27.TU.AmTr_v1.0_scaffold00067.215, evm_27.TU.AmTr_v1.0_scaffold00067.216, evm_27.TU.AmTr_v1.0_scaffold00067.217, evm_27.TU.AmTr_v1.0_scaffold00067.219, evm_27.TU.AmTr_v1.0_scaffold00067.220, evm_27.TU.AmTr_v1.0_scaffold00067.225, evm_27.TU.AmTr_v1.0_scaffold00067.226, evm_27.TU.AmTr_v1.0_scaffold00067.227, evm_27.TU.AmTr_v1.0_scaffold00067.228, evm_27.TU.AmTr_v1.0_scaffold00067.230, evm_27.TU.AmTr_v1.0_scaffold00067.24, evm_27.TU.AmTr_v1.0_scaffold00067.26, evm_27.TU.AmTr_v1.0_scaffold00067.28, evm_27.TU.AmTr_v1.0_scaffold00067.29, evm_27.TU.AmTr_v1.0_scaffold00067.3, evm_27.TU.AmTr_v1.0_scaffold00067.30, evm_27.TU.AmTr_v1.0_scaffold00067.31, evm_27.TU.AmTr_v1.0_scaffold00067.33, evm_27.TU.AmTr_v1.0_scaffold00067.39, evm_27.TU.AmTr_v1.0_scaffold00067.40,
evm_27.TU.AmTr_v1.0_scaffold00067.42, evm_27.TU.AmTr_v1.0_scaffold00067.50, evm_27.TU.AmTr_v1.0_scaffold00067.51, evm_27.TU.AmTr_v1.0_scaffold00067.53, evm_27.TU.AmTr_v1.0_scaffold00067.56, evm_27.TU.AmTr_v1.0_scaffold00067.59, evm_27.TU.AmTr_v1.0_scaffold00067.6, evm_27.TU.AmTr_v1.0_scaffold00067.64, evm_27.TU.AmTr_v1.0_scaffold00067.69, evm_27.TU.AmTr_v1.0_scaffold00067.7, evm_27.TU.AmTr_v1.0_scaffold00067.72, evm_27.TU.AmTr_v1.0_scaffold00067.73, evm_27.TU.AmTr_v1.0_scaffold00067.75, evm_27.TU.AmTr_v1.0_scaffold00067.79, evm_27.TU.AmTr_v1.0_scaffold00067.80, evm_27.TU.AmTr_v1.0_scaffold00067.83, evm_27.TU.AmTr_v1.0_scaffold00067.87, evm_27.TU.AmTr_v1.0_scaffold00067.9, evm_27.TU.AmTr_v1.0_scaffold00067.90, evm_27.TU.AmTr_v1.0_scaffold00067.91, evm_27.TU.AmTr_v1.0_scaffold00067.92, evm_27.TU.AmTr_v1.0_scaffold00067.93, evm_27.TU.AmTr_v1.0_scaffold00067.94, evm_27.TU.AmTr_v1.0_scaffold00067.95, evm_27.TU.AmTr_v1.0_scaffold00067.98,
evm_27.TU.AmTr_v1.0_scaffold00067.99, evm_27.TU.AmTr_v1.0_scaffold00068.1, evm_27.TU.AmTr_v1.0_scaffold00068.10, evm_27.TU.AmTr_v1.0_scaffold00068.100, evm_27.TU.AmTr_v1.0_scaffold00068.101, evm_27.TU.AmTr_v1.0_scaffold00068.102, evm_27.TU.AmTr_v1.0_scaffold00068.109, evm_27.TU.AmTr_v1.0_scaffold00068.110, evm_27.TU.AmTr_v1.0_scaffold00068.112, evm_27.TU.AmTr_v1.0_scaffold00068.113, evm_27.TU.AmTr_v1.0_scaffold00068.115, evm_27.TU.AmTr_v1.0_scaffold00068.116, evm_27.TU.AmTr_v1.0_scaffold00068.117, evm_27.TU.AmTr_v1.0_scaffold00068.118, evm_27.TU.AmTr_v1.0_scaffold00068.119, evm_27.TU.AmTr_v1.0_scaffold00068.120, evm_27.TU.AmTr_v1.0_scaffold00068.126, evm_27.TU.AmTr_v1.0_scaffold00068.127, evm_27.TU.AmTr_v1.0_scaffold00068.130, evm_27.TU.AmTr_v1.0_scaffold00068.131, evm_27.TU.AmTr_v1.0_scaffold00068.132, evm_27.TU.AmTr_v1.0_scaffold00068.135, evm_27.TU.AmTr_v1.0_scaffold00068.138, evm_27.TU.AmTr_v1.0_scaffold00068.14, evm_27.TU.AmTr_v1.0_scaffold00068.141,
evm_27.TU.AmTr_v1.0_scaffold00068.144, evm_27.TU.AmTr_v1.0_scaffold00068.145, evm_27.TU.AmTr_v1.0_scaffold00068.147, evm_27.TU.AmTr_v1.0_scaffold00068.149, evm_27.TU.AmTr_v1.0_scaffold00068.153, evm_27.TU.AmTr_v1.0_scaffold00068.154, evm_27.TU.AmTr_v1.0_scaffold00068.157, evm_27.TU.AmTr_v1.0_scaffold00068.158, evm_27.TU.AmTr_v1.0_scaffold00068.16, evm_27.TU.AmTr_v1.0_scaffold00068.160, evm_27.TU.AmTr_v1.0_scaffold00068.163, evm_27.TU.AmTr_v1.0_scaffold00068.164, evm_27.TU.AmTr_v1.0_scaffold00068.178, evm_27.TU.AmTr_v1.0_scaffold00068.179, evm_27.TU.AmTr_v1.0_scaffold00068.180, evm_27.TU.AmTr_v1.0_scaffold00068.185, evm_27.TU.AmTr_v1.0_scaffold00068.186, evm_27.TU.AmTr_v1.0_scaffold00068.2, evm_27.TU.AmTr_v1.0_scaffold00068.23, evm_27.TU.AmTr_v1.0_scaffold00068.25, evm_27.TU.AmTr_v1.0_scaffold00068.26, evm_27.TU.AmTr_v1.0_scaffold00068.27, evm_27.TU.AmTr_v1.0_scaffold00068.28, evm_27.TU.AmTr_v1.0_scaffold00068.29, evm_27.TU.AmTr_v1.0_scaffold00068.30,
evm_27.TU.AmTr_v1.0_scaffold00068.33, evm_27.TU.AmTr_v1.0_scaffold00068.35, evm_27.TU.AmTr_v1.0_scaffold00068.36, evm_27.TU.AmTr_v1.0_scaffold00068.37, evm_27.TU.AmTr_v1.0_scaffold00068.38, evm_27.TU.AmTr_v1.0_scaffold00068.44, evm_27.TU.AmTr_v1.0_scaffold00068.46, evm_27.TU.AmTr_v1.0_scaffold00068.48, evm_27.TU.AmTr_v1.0_scaffold00068.49, evm_27.TU.AmTr_v1.0_scaffold00068.50, evm_27.TU.AmTr_v1.0_scaffold00068.51, evm_27.TU.AmTr_v1.0_scaffold00068.52, evm_27.TU.AmTr_v1.0_scaffold00068.53, evm_27.TU.AmTr_v1.0_scaffold00068.6, evm_27.TU.AmTr_v1.0_scaffold00068.69, evm_27.TU.AmTr_v1.0_scaffold00068.7, evm_27.TU.AmTr_v1.0_scaffold00068.70, evm_27.TU.AmTr_v1.0_scaffold00068.74, evm_27.TU.AmTr_v1.0_scaffold00068.76, evm_27.TU.AmTr_v1.0_scaffold00068.77, evm_27.TU.AmTr_v1.0_scaffold00068.78, evm_27.TU.AmTr_v1.0_scaffold00068.82, evm_27.TU.AmTr_v1.0_scaffold00068.86, evm_27.TU.AmTr_v1.0_scaffold00068.87, evm_27.TU.AmTr_v1.0_scaffold00068.89,
evm_27.TU.AmTr_v1.0_scaffold00068.90, evm_27.TU.AmTr_v1.0_scaffold00068.91, evm_27.TU.AmTr_v1.0_scaffold00068.92, evm_27.TU.AmTr_v1.0_scaffold00068.93, evm_27.TU.AmTr_v1.0_scaffold00068.96, evm_27.TU.AmTr_v1.0_scaffold00068.97, evm_27.TU.AmTr_v1.0_scaffold00068.99, evm_27.TU.AmTr_v1.0_scaffold00069.1, evm_27.TU.AmTr_v1.0_scaffold00069.100, evm_27.TU.AmTr_v1.0_scaffold00069.105, evm_27.TU.AmTr_v1.0_scaffold00069.107, evm_27.TU.AmTr_v1.0_scaffold00069.109, evm_27.TU.AmTr_v1.0_scaffold00069.11, evm_27.TU.AmTr_v1.0_scaffold00069.110, evm_27.TU.AmTr_v1.0_scaffold00069.111, evm_27.TU.AmTr_v1.0_scaffold00069.116, evm_27.TU.AmTr_v1.0_scaffold00069.117, evm_27.TU.AmTr_v1.0_scaffold00069.12, evm_27.TU.AmTr_v1.0_scaffold00069.123, evm_27.TU.AmTr_v1.0_scaffold00069.127, evm_27.TU.AmTr_v1.0_scaffold00069.13, evm_27.TU.AmTr_v1.0_scaffold00069.132, evm_27.TU.AmTr_v1.0_scaffold00069.133, evm_27.TU.AmTr_v1.0_scaffold00069.135, evm_27.TU.AmTr_v1.0_scaffold00069.136,
evm_27.TU.AmTr_v1.0_scaffold00069.141, evm_27.TU.AmTr_v1.0_scaffold00069.145, evm_27.TU.AmTr_v1.0_scaffold00069.147, evm_27.TU.AmTr_v1.0_scaffold00069.149, evm_27.TU.AmTr_v1.0_scaffold00069.151, evm_27.TU.AmTr_v1.0_scaffold00069.153, evm_27.TU.AmTr_v1.0_scaffold00069.154, evm_27.TU.AmTr_v1.0_scaffold00069.155, evm_27.TU.AmTr_v1.0_scaffold00069.156, evm_27.TU.AmTr_v1.0_scaffold00069.157, evm_27.TU.AmTr_v1.0_scaffold00069.158, evm_27.TU.AmTr_v1.0_scaffold00069.16, evm_27.TU.AmTr_v1.0_scaffold00069.168, evm_27.TU.AmTr_v1.0_scaffold00069.169, evm_27.TU.AmTr_v1.0_scaffold00069.175, evm_27.TU.AmTr_v1.0_scaffold00069.178, evm_27.TU.AmTr_v1.0_scaffold00069.179, evm_27.TU.AmTr_v1.0_scaffold00069.180, evm_27.TU.AmTr_v1.0_scaffold00069.187, evm_27.TU.AmTr_v1.0_scaffold00069.188, evm_27.TU.AmTr_v1.0_scaffold00069.19, evm_27.TU.AmTr_v1.0_scaffold00069.191, evm_27.TU.AmTr_v1.0_scaffold00069.193, evm_27.TU.AmTr_v1.0_scaffold00069.194, evm_27.TU.AmTr_v1.0_scaffold00069.195,
evm_27.TU.AmTr_v1.0_scaffold00069.196, evm_27.TU.AmTr_v1.0_scaffold00069.197, evm_27.TU.AmTr_v1.0_scaffold00069.201, evm_27.TU.AmTr_v1.0_scaffold00069.202, evm_27.TU.AmTr_v1.0_scaffold00069.204, evm_27.TU.AmTr_v1.0_scaffold00069.205, evm_27.TU.AmTr_v1.0_scaffold00069.206, evm_27.TU.AmTr_v1.0_scaffold00069.21, evm_27.TU.AmTr_v1.0_scaffold00069.212, evm_27.TU.AmTr_v1.0_scaffold00069.214, evm_27.TU.AmTr_v1.0_scaffold00069.215, evm_27.TU.AmTr_v1.0_scaffold00069.216, evm_27.TU.AmTr_v1.0_scaffold00069.217, evm_27.TU.AmTr_v1.0_scaffold00069.218, evm_27.TU.AmTr_v1.0_scaffold00069.219, evm_27.TU.AmTr_v1.0_scaffold00069.221, evm_27.TU.AmTr_v1.0_scaffold00069.223, evm_27.TU.AmTr_v1.0_scaffold00069.23, evm_27.TU.AmTr_v1.0_scaffold00069.25, evm_27.TU.AmTr_v1.0_scaffold00069.29, evm_27.TU.AmTr_v1.0_scaffold00069.31, evm_27.TU.AmTr_v1.0_scaffold00069.32, evm_27.TU.AmTr_v1.0_scaffold00069.38, evm_27.TU.AmTr_v1.0_scaffold00069.42, evm_27.TU.AmTr_v1.0_scaffold00069.43,
evm_27.TU.AmTr_v1.0_scaffold00069.44, evm_27.TU.AmTr_v1.0_scaffold00069.50, evm_27.TU.AmTr_v1.0_scaffold00069.52, evm_27.TU.AmTr_v1.0_scaffold00069.53, evm_27.TU.AmTr_v1.0_scaffold00069.54, evm_27.TU.AmTr_v1.0_scaffold00069.59, evm_27.TU.AmTr_v1.0_scaffold00069.6, evm_27.TU.AmTr_v1.0_scaffold00069.60, evm_27.TU.AmTr_v1.0_scaffold00069.61, evm_27.TU.AmTr_v1.0_scaffold00069.63, evm_27.TU.AmTr_v1.0_scaffold00069.64, evm_27.TU.AmTr_v1.0_scaffold00069.70, evm_27.TU.AmTr_v1.0_scaffold00069.71, evm_27.TU.AmTr_v1.0_scaffold00069.72, evm_27.TU.AmTr_v1.0_scaffold00069.73, evm_27.TU.AmTr_v1.0_scaffold00069.79, evm_27.TU.AmTr_v1.0_scaffold00069.83, evm_27.TU.AmTr_v1.0_scaffold00069.84, evm_27.TU.AmTr_v1.0_scaffold00069.86, evm_27.TU.AmTr_v1.0_scaffold00069.89, evm_27.TU.AmTr_v1.0_scaffold00069.9, evm_27.TU.AmTr_v1.0_scaffold00069.90, evm_27.TU.AmTr_v1.0_scaffold00069.93, evm_27.TU.AmTr_v1.0_scaffold00069.97, evm_27.TU.AmTr_v1.0_scaffold00069.99,
evm_27.TU.AmTr_v1.0_scaffold00070.1, evm_27.TU.AmTr_v1.0_scaffold00070.104, evm_27.TU.AmTr_v1.0_scaffold00070.105, evm_27.TU.AmTr_v1.0_scaffold00070.106, evm_27.TU.AmTr_v1.0_scaffold00070.107, evm_27.TU.AmTr_v1.0_scaffold00070.108, evm_27.TU.AmTr_v1.0_scaffold00070.110, evm_27.TU.AmTr_v1.0_scaffold00070.113, evm_27.TU.AmTr_v1.0_scaffold00070.114, evm_27.TU.AmTr_v1.0_scaffold00070.115, evm_27.TU.AmTr_v1.0_scaffold00070.118, evm_27.TU.AmTr_v1.0_scaffold00070.119, evm_27.TU.AmTr_v1.0_scaffold00070.122, evm_27.TU.AmTr_v1.0_scaffold00070.125, evm_27.TU.AmTr_v1.0_scaffold00070.126, evm_27.TU.AmTr_v1.0_scaffold00070.127, evm_27.TU.AmTr_v1.0_scaffold00070.128, evm_27.TU.AmTr_v1.0_scaffold00070.129, evm_27.TU.AmTr_v1.0_scaffold00070.13, evm_27.TU.AmTr_v1.0_scaffold00070.130, evm_27.TU.AmTr_v1.0_scaffold00070.136, evm_27.TU.AmTr_v1.0_scaffold00070.26, evm_27.TU.AmTr_v1.0_scaffold00070.27, evm_27.TU.AmTr_v1.0_scaffold00070.3, evm_27.TU.AmTr_v1.0_scaffold00070.34,
evm_27.TU.AmTr_v1.0_scaffold00070.35, evm_27.TU.AmTr_v1.0_scaffold00070.40, evm_27.TU.AmTr_v1.0_scaffold00070.41, evm_27.TU.AmTr_v1.0_scaffold00070.46, evm_27.TU.AmTr_v1.0_scaffold00070.47, evm_27.TU.AmTr_v1.0_scaffold00070.50, evm_27.TU.AmTr_v1.0_scaffold00070.53, evm_27.TU.AmTr_v1.0_scaffold00070.56, evm_27.TU.AmTr_v1.0_scaffold00070.57, evm_27.TU.AmTr_v1.0_scaffold00070.62, evm_27.TU.AmTr_v1.0_scaffold00070.63, evm_27.TU.AmTr_v1.0_scaffold00070.69, evm_27.TU.AmTr_v1.0_scaffold00070.77, evm_27.TU.AmTr_v1.0_scaffold00070.80, evm_27.TU.AmTr_v1.0_scaffold00070.83, evm_27.TU.AmTr_v1.0_scaffold00070.89, evm_27.TU.AmTr_v1.0_scaffold00070.90, evm_27.TU.AmTr_v1.0_scaffold00070.95, evm_27.TU.AmTr_v1.0_scaffold00070.96, evm_27.TU.AmTr_v1.0_scaffold00070.99, evm_27.TU.AmTr_v1.0_scaffold00071.10, evm_27.TU.AmTr_v1.0_scaffold00071.101, evm_27.TU.AmTr_v1.0_scaffold00071.102, evm_27.TU.AmTr_v1.0_scaffold00071.105, evm_27.TU.AmTr_v1.0_scaffold00071.106,
evm_27.TU.AmTr_v1.0_scaffold00071.111, evm_27.TU.AmTr_v1.0_scaffold00071.122, evm_27.TU.AmTr_v1.0_scaffold00071.127, evm_27.TU.AmTr_v1.0_scaffold00071.128, evm_27.TU.AmTr_v1.0_scaffold00071.129, evm_27.TU.AmTr_v1.0_scaffold00071.130, evm_27.TU.AmTr_v1.0_scaffold00071.132, evm_27.TU.AmTr_v1.0_scaffold00071.133, evm_27.TU.AmTr_v1.0_scaffold00071.138, evm_27.TU.AmTr_v1.0_scaffold00071.139, evm_27.TU.AmTr_v1.0_scaffold00071.14, evm_27.TU.AmTr_v1.0_scaffold00071.143, evm_27.TU.AmTr_v1.0_scaffold00071.145, evm_27.TU.AmTr_v1.0_scaffold00071.146, evm_27.TU.AmTr_v1.0_scaffold00071.147, evm_27.TU.AmTr_v1.0_scaffold00071.149, evm_27.TU.AmTr_v1.0_scaffold00071.15, evm_27.TU.AmTr_v1.0_scaffold00071.156, evm_27.TU.AmTr_v1.0_scaffold00071.163, evm_27.TU.AmTr_v1.0_scaffold00071.165, evm_27.TU.AmTr_v1.0_scaffold00071.167, evm_27.TU.AmTr_v1.0_scaffold00071.169, evm_27.TU.AmTr_v1.0_scaffold00071.17, evm_27.TU.AmTr_v1.0_scaffold00071.171, evm_27.TU.AmTr_v1.0_scaffold00071.176
